CDP-diacylglycerol biosynthesis in Flavimobilis soli

Class: Phospholipid metabolism. Proteins placed by automatic annotation (unreviewed entries).

Sub-pathway: CDP-diacylglycerol from sn-glycerol 3-phosphate
Step 3 of 3: phosphatidate cytidylyltransferase (EC 2.7.7.41). Genes: ATL41_0657 (A0A2A9EBC9)
  a 1,2-diacyl-sn-glycero-3-phosphate + CTP + H(+) = a CDP-1,2-diacyl-sn-glycerol + diphosphate [RHEA:16229]
